Caspase-9 (Caspase-3, CASP3, UniProt Q08DY9)

Organism: Bos taurus
EC: 3.4.22.56

Function:
Involved in the activation cascade of caspases responsible for apoptosis execution. At the onset of apoptosis it proteolytically cleaves poly(ADP-ribose) polymerase (PARP) at a '216-Asp-|-Gly-217' bond. Cleaves and activates sterol regulatory element binding proteins (SREBPs) between the basic helix-loop-helix leucine zipper domain and the membrane attachment domain. Cleaves and activates caspase-6, -7 and -9. Involved in the cleavage of huntingtin. Triggers cell adhesion in sympathetic neurons through RET cleavage (By similarity).

Regulation:
Apoptotic protease-activating factor 1 activates (+) Caspase-9
Caspase-9 activates (+) Caspase-3